Organism: Caldicoprobacter faecalis. Proteins placed by automatic annotation (unreviewed entries).

Member: phosphoenolpyruvate carboxykinase (GTP) (EC 4.1.1.32). Genes: pckG (SAMN05444406_10830, A0A1I5UQU0)
  oxaloacetate + GTP = phosphoenolpyruvate + GDP + CO2 [RHEA:10388]
Member: glucose-6-phosphate isomerase (EC 5.3.1.9). Genes: pgi (SAMN05444406_1376, A0A1I5Y620)
  alpha-D-glucose 6-phosphate = beta-D-fructose 6-phosphate [RHEA:11816]
Member: triose-phosphate isomerase (EC 5.3.1.1). Genes: tpiA (SAMN05444406_10948, A0A1I5V155)
  D-glyceraldehyde 3-phosphate = dihydroxyacetone phosphate [RHEA:18585]

Pathway: gluconeogenesis (carbohydrate biosynthesis) in Caldicoprobacter faecalis.
